Cell wall organisation > cellulose > cellulose synthase complex (CSC) > CSC components > class-A endo-1,4-beta-glucanase (KOR)
Solanum lycopersicum, MapMan bin assignment (MapMan store resource 539)

Identifier: 21.1.1.1.2
Parent bin: Cell wall organisation > cellulose > cellulose synthase complex (CSC) > CSC components

Genes assigned to this bin (3):
- Cel3 (endo-1,4-beta-glucanase)
- LOC101244370 (endoglucanase 25-like)
- LOC101254155 (endoglucanase 12)
